# Biosynthesis of various antibiotics - Selenomonas dianae
KEGG pathway sdia00998
Organism: Selenomonas dianae (Prokaryotes > Bacteria > other Bacillota > Selenomonas)
Derived from the reference map by orthology, which does not show that the pathway is active here.
Class: Metabolism > Biosynthesis of other secondary metabolites

Reactions:
* Anthraniloyl-CoA => 2-Methylquinolin-4-ol. Anthraniloyl-CoA + 2 Malonyl-CoA <=> 2-Methylquinolin-4-ol + 3 CO2 + 3 CoA (R12049, EC 2.3.1.-). Catalysed by acyl carrier protein: QU667_00820, QU667_04370.
* Phosphoenolpyruvate <=> 3-Phosphonopyruvate (R00661, EC 5.4.2.9). Catalysed by phosphoenolpyruvate phosphomutase / 2-hydroxyethylphosphonate cytidylyltransferase: aepX (QU667_11285).
* 3-Phosphonopyruvate => Phosphonoacetaldehyde. 3-Phosphonopyruvate <=> Phosphonoacetaldehyde + CO2 (R04053, EC 4.1.1.82). Catalysed by phosphonopyruvate decarboxylase: aepY (QU667_11315).
* 2-Hydroxyethylphosphonate => Cytidine 5'-{[hydroxy(2-hydroxyethyl)phosphonoyl]phosphate}. 2-Hydroxyethylphosphonate + CTP <=> Cytidine 5'-{[hydroxy(2-hydroxyethyl)phosphonoyl]phosphate} + Diphosphate (R12498, EC 2.7.7.104). Catalysed by phosphoenolpyruvate phosphomutase / 2-hydroxyethylphosphonate cytidylyltransferase: aepX.
